2591848.3 (emmamglass/ProbioticsAndWomensHealth): Fluorobenzoate degradation
Organism: Tsukamurella sputi
8 reactions and 8 genes.
The model file names no subsystems; reactions are grouped by the subsystem or pathway that their identifiers have in BiGG, VMH, KEGG or MetaCyc, so a group may be only a fragment of its pathway.
The model names genes by KEGG entries, such as tsm:ASU32_06550. These are probably homologs, not this organism's own genes.

reaction | equation | compartment | EC | gene rule | PMID
rxn07898_c: 4-fluorobenzoate,NADH:oxygen oxidoreductase (1,2-hydroxylating) | 4-Fluorobenzoate + NADH + O2 + H+ <-> 4-Fluorocyclohexadiene-cis,cis-1,2-diol-1-carboxylate + NAD | cytosol | 1.14.12.10 | tsm:ASU32_06550 or tsm:ASU32_06545 | -
rxn07889_c: 2-fluorobenzoate,NADH:oxygen oxidoreductase (1,2-hydroxylating) | 2-Fluorobenzoate + NADH + O2 + H+ <-> 2-Fluorocyclohexadiene-cis,cis-1,2-diol-1-carboxylate + NAD | cytosol | 1.14.12.10 | tsm:ASU32_06550 or tsm:ASU32_06545 | -
rxn07896_c: 3-fluorobenzoate,NADH:oxygen oxidoreductase (1,2-hydroxylating) | 3-Fluorobenzoate + NADH + O2 + H+ <-> 3-Fluorocyclohexadiene-cis,cis-1,2-diol-1-carboxylate + NAD | cytosol | 1.14.12.10 | tsm:ASU32_06550 or tsm:ASU32_06545 | -
rxn07890_c: 2-fluorobenzoate,NADH:oxygen oxidoreductase (1,2-hydroxylating) | NADH + O2 + H+ + 2-Fluorobenzoate <-> 6-Fluorocyclohexadiene-cis,cis-1,2-diol-1-carboxylate + NAD | cytosol | 1.14.12.10 | tsm:ASU32_06550 or tsm:ASU32_06545 | -
rxn07897_c: 3-fluorobenzoate,NADH:oxygen oxidoreductase (1,2-hydroxylating) | NADH + O2 + H+ + 3-Fluorobenzoate <-> 5-Fluorocyclohexadiene-cis,cis-1,2-diol-1-carboxylate + NAD | cytosol | 1.14.12.10 | tsm:ASU32_06550 or tsm:ASU32_06545 | -
rxn07908_c: 5-fluoromuconolactone lactonohydrolase | 5-Fluoromuconolactone + H2O <-> F- + 2 H+ + Maleylacetate | cytosol | 3.1.1.45 | aoi:AORI_4277 or srj:SRO_0439 or pbf:CFX0092_B0158 or llu:AKJ09_01258 or dpg:DESPIGER_0862 | -
rxn07909_c: 4-fluoromuconolactone lactonohydrolase | 4-Fluoromuconolactone + H2O <-> 2 H+ + F- + Maleylacetate | cytosol | 3.1.1.45 | aoi:AORI_4277 or srj:SRO_0439 or pbf:CFX0092_B0158 or llu:AKJ09_01258 or dpg:DESPIGER_0862 | -
rxn07595_c: 2-maleylacetate:NAD+ oxidoreductase | 2-Bromomaleylacetate + NADH <-> NAD + HBr + Maleylacetate | cytosol | 1.3.1.32 | scw:TU94_32210 | -

Genes: tsm:ASU32_06550, tsm:ASU32_06545, aoi:AORI_4277, srj:SRO_0439, pbf:CFX0092_B0158, llu:AKJ09_01258, dpg:DESPIGER_0862, scw:TU94_32210